Organism: Syntrophobotulus glycolicus DSM 8271. Proteins placed by automatic annotation (unreviewed entries).

Sub-pathway: 2-amino-4-hydroxy-6-hydroxymethyl-7,8-dihydropteridine diphosphate from 7,8-dihydroneopterin triphosphate
Step 4 of 4: 2-amino-4-hydroxy-6-hydroxymethyldihydropteridine diphosphokinase (EC 2.7.6.3). Genes: Sgly_0217 (F0SWA2)
  6-hydroxymethyl-7,8-dihydropterin + ATP = (7,8-dihydropterin-6-yl)methyl diphosphate + AMP + H(+) [RHEA:11412]

Sub-pathway: 7,8-dihydrofolate from 2-amino-4-hydroxy-6-hydroxymethyl-7,8-dihydropteridine diphosphate and 4-aminobenzoate
Step 1 of 2: dihydropteroate synthase (EC 2.5.1.15); dihydroneopterin aldolase (EC 4.1.2.25). Genes: Sgly_0216 (F0SWA1)
  (7,8-dihydropterin-6-yl)methyl diphosphate + 4-aminobenzoate = 7,8-dihydropteroate + diphosphate [RHEA:19949]
  7,8-dihydroneopterin = 6-hydroxymethyl-7,8-dihydropterin + glycolaldehyde [RHEA:10540]

Not placed at a step:
Other members. Genes: Sgly_0305 (F0SXC6)

Pathway: tetrahydrofolate biosynthesis (cofactor biosynthesis) in Syntrophobotulus glycolicus DSM 8271.
